Pavir.1NG550900 targets
Panicum virgatum, PlantRegMap

Genes with the motif in their promoter (1094):
Pavir.1KG264300, Pavir.5KG467300, Pavir.5NG164000, Pavir.2NG282600, Pavir.4KG181600, Pavir.9KG557400, Pavir.9NG392000, Pavir.7NG141000, Pavir.5KG114100, Pavir.7KG015800, Pavir.2NG475000, Pavir.9KG593900, Pavir.5NG257100, Pavir.6NG146300, Pavir.9KG089400, Pavir.J264100, Pavir.7KG040400, Pavir.5NG231700, Pavir.5NG008500, Pavir.5KG451800, Pavir.3NG210500, Pavir.5NG410700, Pavir.9NG556800, Pavir.1KG522700, Pavir.1NG014600,
Pavir.7KG370900, Pavir.2NG632700, Pavir.1KG419100, Pavir.4KG267600, Pavir.4KG224400, Pavir.7KG018000, Pavir.8NG197500, Pavir.4KG138000, Pavir.4KG048600, Pavir.3NG229000, Pavir.3KG137600, Pavir.5NG024600, Pavir.1NG440700, Pavir.2NG472800, Pavir.9NG427500, Pavir.2KG131000, Pavir.2KG159700, Pavir.5NG013600, Pavir.1NG020400, Pavir.5KG466800, Pavir.1KG019600, Pavir.8NG004400, Pavir.4NG319700, Pavir.7NG006000, Pavir.2NG375000,
Pavir.9NG375800, Pavir.5NG627200, Pavir.2NG281600, Pavir.9KG500300, Pavir.2NG244100, Pavir.1NG217100, Pavir.7NG158400, Pavir.7NG446200, Pavir.6KG116500, Pavir.6KG279900, Pavir.4NG228100, Pavir.9NG794200, Pavir.9KG332100, Pavir.3KG341500, Pavir.4NG218700, Pavir.9NG819000, Pavir.8KG393200, Pavir.6KG384800, Pavir.2KG466000, Pavir.J758600, Pavir.1KG037500, Pavir.2NG299800, Pavir.5NG289700, Pavir.J469700, Pavir.7KG038600,
Pavir.3KG501800, Pavir.4KG184600, Pavir.J026500, Pavir.2NG337600, Pavir.9NG397900, Pavir.4NG039800, Pavir.J696900, Pavir.9NG345500, Pavir.1KG077400, Pavir.5NG022900, Pavir.1NG110600, Pavir.2NG166900, Pavir.5KG304900, Pavir.4NG203800, Pavir.J303500, Pavir.J337800, Pavir.8KG079600, Pavir.9KG131600, Pavir.7NG037200, Pavir.6NG008200, Pavir.5NG045100, Pavir.1NG518100, Pavir.2KG562600, Pavir.8NG229400, Pavir.8KG156600,
Pavir.5KG000200, Pavir.4KG007200, Pavir.5KG228300, Pavir.2KG253100, Pavir.9KG572900, Pavir.8KG178900, Pavir.2KG350400, Pavir.8NG241900, Pavir.9KG604100, Pavir.8KG002700, Pavir.1KG122400, Pavir.5KG269100, Pavir.5KG381400, Pavir.J279100, Pavir.7KG123900, Pavir.8NG250300, Pavir.6NG010600, Pavir.4KG221500, Pavir.J640400, Pavir.4NG270000, Pavir.2KG586900, Pavir.8NG154200, Pavir.J287600, Pavir.1NG143500, Pavir.7KG103800,
Pavir.9NG782200, Pavir.1KG044700, Pavir.9NG623000, Pavir.6NG152400, Pavir.3NG103500, Pavir.1NG450300, Pavir.4KG219800, Pavir.4NG087700, Pavir.7NG286800, Pavir.J572900, Pavir.3KG549300, Pavir.6NG357300, Pavir.7NG382300, Pavir.2NG292800, Pavir.7NG110200, Pavir.5KG076900, Pavir.5NG006800, Pavir.4NG108000, Pavir.9KG505300, Pavir.5NG256900, Pavir.7NG167900, Pavir.8KG116400, Pavir.9KG355100, Pavir.6KG229500, Pavir.8NG060600,
Pavir.9NG667200, Pavir.2KG532700, Pavir.7KG070500, Pavir.9KG545800, Pavir.8NG069200, Pavir.5KG466900, Pavir.6KG083800, Pavir.3NG273900, Pavir.5KG313500, Pavir.2NG271500, Pavir.3NG116900, Pavir.7KG044900, Pavir.6KG134400, Pavir.9NG371400, Pavir.5KG041300, Pavir.2KG186100, Pavir.9NG538400, Pavir.8KG384500, Pavir.9NG506600, Pavir.J773700, Pavir.3KG250800, Pavir.1KG365300, Pavir.3NG052200, Pavir.6KG183600, Pavir.9NG401500,
Pavir.3NG282500, Pavir.2KG120900, Pavir.J376400, Pavir.5NG088000, Pavir.7KG115800, Pavir.5KG424900, Pavir.J666000, Pavir.J275900, Pavir.6NG209800, Pavir.2KG478700, Pavir.2KG238700, Pavir.2KG352600, Pavir.1KG158300, Pavir.3KG093200, Pavir.7NG193700, Pavir.J705500, Pavir.2NG594500, Pavir.9KG282000, Pavir.9KG277100, Pavir.2NG356700, Pavir.9KG281400, Pavir.3KG005500, Pavir.9NG789800, Pavir.2NG150500, Pavir.9NG514600,
Pavir.6KG122000, Pavir.5NG043200, Pavir.3KG400400, Pavir.5KG415800, Pavir.9NG207100, Pavir.9NG752800, Pavir.9NG114400, Pavir.1KG077500, Pavir.J773400, Pavir.6NG013200, Pavir.7NG270200, Pavir.5NG549200, Pavir.5KG392000, Pavir.5NG503000, Pavir.5NG031900, Pavir.5NG387100, Pavir.6KG301300, Pavir.6KG372900, Pavir.4NG143600, Pavir.5NG266900, Pavir.6NG157000, Pavir.5KG678400, Pavir.8KG103900, Pavir.9KG636300, Pavir.2KG273900,
Pavir.7NG254400, Pavir.4NG174800, Pavir.6KG235800, Pavir.2KG248000, Pavir.9NG310400, Pavir.9NG569700, Pavir.5NG543700, Pavir.1NG306000, Pavir.2NG272600, Pavir.4NG094300, Pavir.2NG192800, Pavir.J653900, Pavir.9KG286100, Pavir.8NG178900, Pavir.7KG167100, Pavir.6KG150200, Pavir.8NG164400, Pavir.J566000, Pavir.8KG002600, Pavir.J177300, Pavir.3KG230900, Pavir.7KG002300, Pavir.9NG754900, Pavir.5KG225300, Pavir.9KG038900,
Pavir.7KG209500, Pavir.6KG173100, Pavir.4KG126100, Pavir.8NG078400, Pavir.9NG120700, Pavir.7NG129300, Pavir.8NG077700, Pavir.1NG172200, Pavir.9KG233400, Pavir.6KG146700, Pavir.5NG022100, Pavir.6NG159500, Pavir.5NG499500, Pavir.1NG176000, Pavir.5KG765400, Pavir.5KG683400, Pavir.8NG041100, Pavir.2NG224700, Pavir.J494800, Pavir.3KG451400, Pavir.5KG470800, Pavir.4KG371200, Pavir.9NG296700, Pavir.1KG271500, Pavir.1KG176400,
Pavir.8NG274300, Pavir.7KG329600, Pavir.3KG181900, Pavir.1NG103500, Pavir.5KG108500, Pavir.2NG032100, Pavir.6KG297800, Pavir.9NG770400, Pavir.7NG110300, Pavir.8NG208300, Pavir.8NG153900, Pavir.1KG348900, Pavir.3NG268000, Pavir.8KG228100, Pavir.8NG057600, Pavir.5KG264000, Pavir.6NG031700, Pavir.9KG163000, Pavir.5NG202600, Pavir.7NG202700, Pavir.3KG138400, Pavir.J413300, Pavir.J679300, Pavir.5KG723100, Pavir.9NG726900,
Pavir.9NG519200, Pavir.7KG328900, Pavir.6NG348000, Pavir.2NG174800, Pavir.5KG256600, Pavir.4KG399100, Pavir.6NG103900, Pavir.6NG058300, Pavir.J036400, Pavir.2NG008800, Pavir.J674500, Pavir.9KG612500, Pavir.4NG210500, Pavir.9KG503600, Pavir.9KG611900, Pavir.1KG259000, Pavir.7KG261800, Pavir.5KG287400, Pavir.J744600, Pavir.J687000, Pavir.9NG164200, Pavir.9KG440900, Pavir.4KG278400, Pavir.6NG117300, Pavir.J675400,
Pavir.8KG262100, Pavir.J654000, Pavir.7KG296000, Pavir.8NG345400, Pavir.6KG181400, Pavir.7NG443700, Pavir.4NG012300, Pavir.3KG509900, Pavir.4NG113000, Pavir.9NG665200, Pavir.1KG337100, Pavir.7KG381800, Pavir.7KG107100, Pavir.9NG473600, Pavir.2NG592100, Pavir.6NG327900, Pavir.8KG381000, Pavir.5KG492900, Pavir.2NG427600, Pavir.9NG478400, Pavir.3KG475000, Pavir.7KG363900, Pavir.6NG323400, Pavir.9KG253300, Pavir.3NG043200,
Pavir.3NG109600, Pavir.2NG367800, Pavir.J500000, Pavir.6NG021700, Pavir.3KG030500, Pavir.5NG540100, Pavir.3NG083800, Pavir.5KG270300, Pavir.8KG288400, Pavir.9NG270100, Pavir.9NG007200, Pavir.9NG855200, Pavir.4KG387200, Pavir.3NG065900, Pavir.1NG076300, Pavir.3KG471500, Pavir.8NG201400, Pavir.5KG420500, Pavir.5KG446500, Pavir.4NG247200, Pavir.2NG571800, Pavir.2NG224800, Pavir.4KG188300, Pavir.9KG048300, Pavir.7NG217700,
Pavir.8KG386300, Pavir.5NG473900, Pavir.9NG057900, Pavir.6KG103800, Pavir.5NG367400, Pavir.5KG060700, Pavir.7KG375000, Pavir.8KG248100, Pavir.5NG006600, Pavir.6NG189500, Pavir.2NG613200, Pavir.8NG201200, Pavir.7NG099600, Pavir.J616900, Pavir.6KG273000, Pavir.9NG032400, Pavir.J275600, Pavir.3KG283900, Pavir.8KG238500, Pavir.5NG367100, Pavir.7KG153600, Pavir.2KG190000, Pavir.7KG113200, Pavir.3NG207300, Pavir.9KG409600,
Pavir.9KG321700, Pavir.6NG010500, Pavir.2KG421200, Pavir.7NG188800, Pavir.1KG271900, Pavir.8NG310700, Pavir.J701100, Pavir.6NG120300, Pavir.9KG417700, Pavir.8KG267800, Pavir.9NG462500, Pavir.1KG399000, Pavir.J531000, Pavir.2NG076800, Pavir.7NG266100, Pavir.1KG049900, Pavir.J094700, Pavir.7KG164600, Pavir.8KG176100, Pavir.7NG061600, Pavir.2NG144300, Pavir.2KG138700, Pavir.3KG075700, Pavir.9NG413500, Pavir.1KG252600,
Pavir.2KG090300, Pavir.3KG176400, Pavir.2NG445900, Pavir.6KG066100, Pavir.7NG445600, Pavir.2KG350800, Pavir.4NG237700, Pavir.J656000, Pavir.6NG221200, Pavir.4KG121800, Pavir.2NG530800, Pavir.3NG103000, Pavir.7NG370000, Pavir.4NG221100, Pavir.9KG203600, Pavir.3KG216700, Pavir.8KG268800, Pavir.2KG575400, Pavir.2KG120800, Pavir.4NG092500, Pavir.2NG126800, Pavir.1KG145300, Pavir.3KG372500, Pavir.5NG269800, Pavir.5NG328600,
Pavir.7NG204700, Pavir.2NG545800, Pavir.1KG353600, Pavir.8NG036300, Pavir.6NG298600, Pavir.J540200, Pavir.5NG272200, Pavir.2KG186200, Pavir.9NG782300, Pavir.9NG175100, Pavir.9NG393400, Pavir.5NG628300, Pavir.5KG045100, Pavir.5NG075900, Pavir.9KG350700, Pavir.7KG284600, Pavir.5KG156100, Pavir.J188000, Pavir.7NG386800, Pavir.1NG469100, Pavir.3KG248300, Pavir.7NG085700, Pavir.8KG325600, Pavir.5KG132300, Pavir.1NG491700,
Pavir.8NG246500, Pavir.7KG082500, Pavir.6NG306400, Pavir.5KG165700, Pavir.6KG023500, Pavir.5KG179400, Pavir.9NG783700, Pavir.3KG323200, Pavir.9NG022400, Pavir.3KG535300, Pavir.2NG479700, Pavir.3KG174300, Pavir.2KG218500, Pavir.9KG608300, Pavir.2NG013900, Pavir.9NG645800, Pavir.2KG138600, Pavir.5NG176200, Pavir.8KG329400, Pavir.2NG272400, Pavir.7KG073000, Pavir.9NG155200, Pavir.9NG701000, Pavir.6KG408900, Pavir.J387400,
Pavir.6NG006100, Pavir.8NG274700, Pavir.8KG282400, Pavir.9KG386100, Pavir.5KG153400, Pavir.5NG505800, Pavir.9NG262600, Pavir.7KG018300, Pavir.3KG074700, Pavir.3NG024000, Pavir.9NG029300, Pavir.1NG306500, Pavir.9KG631700, Pavir.8NG095600, Pavir.6NG085500, Pavir.5NG101700, Pavir.3NG304500, Pavir.7KG325400, Pavir.6NG311400, Pavir.1KG109800, Pavir.6KG194800, Pavir.6KG350600, Pavir.3NG052100, Pavir.3NG182500, Pavir.5NG402800,
Pavir.4KG150600, Pavir.8NG290300, Pavir.6NG323800, Pavir.J503700, Pavir.4KG338000, Pavir.7KG408900, Pavir.9NG277900, Pavir.7KG023000, Pavir.5KG030600, Pavir.5NG521700, Pavir.9NG156600, Pavir.7KG175700, Pavir.2KG572500, Pavir.1NG477500, Pavir.6NG118800, Pavir.5KG396000, Pavir.5NG624800, Pavir.9NG742600, Pavir.1KG101600, Pavir.1NG557800, Pavir.3KG538800, Pavir.9NG589200, Pavir.1KG080900, Pavir.4KG265900, Pavir.2KG230900,
Pavir.J082800, Pavir.7NG336100, Pavir.5NG236700, Pavir.5NG465800, Pavir.3NG308100, Pavir.7NG101200, Pavir.J630100, Pavir.4NG114800, Pavir.8KG223300, Pavir.3KG192000, Pavir.9NG081400, Pavir.4KG147100, Pavir.4KG204300, Pavir.5KG452600, Pavir.9NG410500, Pavir.8NG140200, Pavir.8KG288300, Pavir.5NG376600, Pavir.3NG213300, Pavir.8KG310000, Pavir.8KG378700, Pavir.5NG624900, Pavir.4KG287100, Pavir.1NG435700, Pavir.7KG410800,
Pavir.5KG569800, Pavir.9NG691200, Pavir.1NG397500, Pavir.2NG614200, Pavir.3NG000500, Pavir.1KG219200, Pavir.7KG129700, Pavir.1NG016000, Pavir.3NG006400, Pavir.8NG242900, Pavir.2KG496200, Pavir.J430800, Pavir.8KG037400, Pavir.2NG449700, Pavir.2NG496900, Pavir.9NG577400, Pavir.3KG415600, Pavir.9NG521100, Pavir.7NG245300, Pavir.5KG023700, Pavir.2KG241200, Pavir.J745600, Pavir.1KG467100, Pavir.1KG460200, Pavir.2NG593200,
Pavir.9KG041600, Pavir.5KG317700, Pavir.9NG373900, Pavir.1KG257400, Pavir.6KG241100, Pavir.6NG228900, Pavir.8NG124400, Pavir.7KG064200, Pavir.7KG132400, Pavir.3KG411000, Pavir.1KG046800, Pavir.6NG215300, Pavir.6KG000200, Pavir.9NG169800, Pavir.9KG278800, Pavir.5NG324800, Pavir.J016500, Pavir.1KG279400, Pavir.8NG278700, Pavir.9NG405100, Pavir.1KG020000, Pavir.5KG449000, Pavir.2NG629000, Pavir.5KG201800, Pavir.5NG479300,
Pavir.8KG044600, Pavir.5NG229300, Pavir.9KG191800, Pavir.J637000, Pavir.5NG374700, Pavir.7NG289900, Pavir.8KG166500, Pavir.2NG228000, Pavir.5KG411500, Pavir.9NG830400, Pavir.7KG197400, Pavir.9NG151900, Pavir.9KG053400, Pavir.9KG557500, Pavir.9KG299500, Pavir.7KG021100, Pavir.J261600, Pavir.8NG310600, Pavir.6KG260600, Pavir.7NG322200, Pavir.9KG241700, Pavir.6KG289500, Pavir.1NG166400, Pavir.5NG046300, Pavir.2KG090100,
Pavir.6NG156600, Pavir.9KG401400, Pavir.1NG292700, Pavir.5KG439600, Pavir.4NG296700, Pavir.3KG456400, Pavir.1NG036300, Pavir.9NG594700, Pavir.2NG369700, Pavir.9NG403700, Pavir.1NG096100, Pavir.8NG160900, Pavir.2KG351000, Pavir.7NG345300, Pavir.9NG470000, Pavir.9NG669700, Pavir.J665600, Pavir.6NG108400, Pavir.6KG210900, Pavir.8NG197900, Pavir.7KG370800, Pavir.4NG201200, Pavir.9NG136400, Pavir.9NG201600, Pavir.6KG190600,
Pavir.7KG321300, Pavir.8NG155000, Pavir.5KG105400, Pavir.5NG590300, Pavir.7KG189000, Pavir.6NG075000, Pavir.2KG080700, Pavir.J427800, Pavir.1NG418900, Pavir.6NG039000, Pavir.8NG164600, Pavir.6NG070700, Pavir.9NG645900, Pavir.8KG149800, Pavir.4NG014200, Pavir.9NG663100, Pavir.J326700, Pavir.J184700, Pavir.1KG389800, Pavir.3NG117300, Pavir.5NG348500, Pavir.8NG321900, Pavir.7KG163500, Pavir.2KG396600, Pavir.3NG324000,
Pavir.5KG403800, Pavir.4NG031800, Pavir.1KG053000, Pavir.5KG563700, Pavir.5NG489000, Pavir.6NG187300, Pavir.9KG021700, Pavir.5KG582800, Pavir.7NG275100, Pavir.4KG038500, Pavir.2KG197300, Pavir.8NG216800, Pavir.7NG303300, Pavir.8NG354600, Pavir.5KG354800, Pavir.3NG088900, Pavir.1KG480500, Pavir.8KG321300, Pavir.8NG336400, Pavir.J686900, Pavir.2NG516200, Pavir.3KG526100, Pavir.J504200, Pavir.1KG508900, Pavir.5KG578800,
Pavir.7KG043100, Pavir.4KG016300, Pavir.7NG160400, Pavir.5NG270100, Pavir.9KG227200, Pavir.2NG389600, Pavir.3KG013700, Pavir.4NG344000, Pavir.7NG025800, Pavir.2NG260700, Pavir.2NG190600, Pavir.5KG236500, Pavir.6KG359900, Pavir.2NG515000, Pavir.2NG393800, Pavir.3NG043100, Pavir.2KG407000, Pavir.5NG152600, Pavir.J632900, Pavir.1NG235700, Pavir.3KG238000, Pavir.8NG257200, Pavir.3NG091500, Pavir.5KG125900, Pavir.1NG376900,
Pavir.1KG153500, Pavir.3KG115700, Pavir.2KG045900, Pavir.1NG536600, Pavir.2NG356900, Pavir.9NG599700, Pavir.8NG127100, Pavir.1KG362600, Pavir.3NG269500, Pavir.5KG322300, Pavir.5NG595700, Pavir.5KG348700, Pavir.6NG210500, Pavir.9KG301400, Pavir.4KG311900, Pavir.6NG184100, Pavir.9KG139200, Pavir.2KG568900, Pavir.J521900, Pavir.3NG210100, Pavir.2KG211100, Pavir.1KG036900, Pavir.9KG398500, Pavir.2NG525500, Pavir.9NG840800,
Pavir.6KG301500, Pavir.1KG110900, Pavir.6NG315900, Pavir.7KG312800, Pavir.4NG051700, Pavir.9KG144500, Pavir.J424100, Pavir.8NG128200, Pavir.9KG302100, Pavir.1KG177500, Pavir.4NG241100, Pavir.5NG590400, Pavir.1NG243500, Pavir.1NG039300, Pavir.5KG637200, Pavir.9NG149500, Pavir.9KG332000, Pavir.5NG088200, Pavir.3KG213500, Pavir.2KG397500, Pavir.2NG190200, Pavir.1NG141100, Pavir.2KG486100, Pavir.9KG200800, Pavir.7KG299200,
Pavir.2KG551400, Pavir.3KG285000, Pavir.5NG243700, Pavir.1KG399600, Pavir.7NG159700, Pavir.3KG142800, Pavir.8KG096700, Pavir.9NG809500, Pavir.9KG585100, Pavir.9NG156700, Pavir.5NG592100, Pavir.2NG424100, Pavir.3KG225100, Pavir.7NG013000, Pavir.9NG202600, Pavir.8NG070200, Pavir.9KG356200, Pavir.6KG261800, Pavir.8NG336500, Pavir.9KG440000, Pavir.1NG406600, Pavir.3KG023600, Pavir.9NG491800, Pavir.5KG373000, Pavir.8KG088600,
Pavir.J686800, Pavir.5NG422600, Pavir.2KG191700, Pavir.5NG510100, Pavir.5KG144800, Pavir.7NG408200, Pavir.3KG509300, Pavir.5NG145700, Pavir.9NG846700, Pavir.9KG016100, Pavir.4KG005700, Pavir.7KG328200, Pavir.1KG300000, Pavir.2NG032000, Pavir.9NG244200, Pavir.9KG643800, Pavir.9KG590700, Pavir.1NG104500, Pavir.7NG054200, Pavir.4KG081200, Pavir.2KG451200, Pavir.J392800, Pavir.J573600, Pavir.9NG701400, Pavir.3KG415300,
Pavir.7NG212600, Pavir.4KG304000, Pavir.1KG115500, Pavir.J436600, Pavir.1NG265400, Pavir.3KG568600, Pavir.9KG394700, Pavir.2KG231700, Pavir.9KG650600, Pavir.J612900, Pavir.7KG142600, Pavir.5KG285900, Pavir.8KG138500, Pavir.1KG221700, Pavir.9NG080100, Pavir.1NG397000, Pavir.9NG732600, Pavir.J201400, Pavir.1KG011000, Pavir.8NG241000, Pavir.3KG528900, Pavir.8KG341800, Pavir.8KG396000, Pavir.9KG243300, Pavir.7KG336900,
Pavir.5NG516500, Pavir.J772100, Pavir.9KG354100, Pavir.7NG287500, Pavir.1NG484200, Pavir.6NG339900, Pavir.9NG229900, Pavir.5KG085600, Pavir.8NG114300, Pavir.5NG550600, Pavir.9KG210000, Pavir.1NG105000, Pavir.4KG377900, Pavir.6KG369200, Pavir.2KG547000, Pavir.6NG066700, Pavir.2NG004400, Pavir.2NG122100, Pavir.5NG504200, Pavir.7NG239600, Pavir.9KG568500, Pavir.9NG290100, Pavir.1KG057500, Pavir.J653300, Pavir.3KG467200,
Pavir.J053800, Pavir.2NG127400, Pavir.6NG020500, Pavir.3NG120000, Pavir.9KG185900, Pavir.4NG240500, Pavir.7NG409200, Pavir.J263000, Pavir.5NG360500, Pavir.9NG246000, Pavir.4KG283100, Pavir.6KG134900, Pavir.6KG416400, Pavir.2KG126700, Pavir.J642900, Pavir.J337400, Pavir.2KG234100, Pavir.3KG037300, Pavir.9KG375900, Pavir.9NG380400, Pavir.9NG780600, Pavir.4NG026500, Pavir.4KG064400, Pavir.J412100, Pavir.2KG099100,
Pavir.2NG443300, Pavir.8KG059500, Pavir.7KG261600, Pavir.9NG033000, Pavir.9NG137600, Pavir.5NG406200, Pavir.9KG319900, Pavir.7NG097300, Pavir.8KG214500, Pavir.8NG027100, Pavir.9KG040900, Pavir.5NG162100, Pavir.2NG255400, Pavir.1KG372700, Pavir.2NG012400, Pavir.5NG642600, Pavir.2NG281800, Pavir.1KG523500, Pavir.5NG232700, Pavir.1KG207700, Pavir.7KG191700, Pavir.8KG161100, Pavir.2NG105700, Pavir.4NG306500, Pavir.3KG156800,
Pavir.3KG071700, Pavir.2NG264400, Pavir.7KG280800, Pavir.J513700, Pavir.8KG050300, Pavir.8NG087000, Pavir.5KG441000, Pavir.1KG116700, Pavir.7NG437200, Pavir.9KG555300, Pavir.5NG211500, Pavir.9NG429900, Pavir.9NG793000, Pavir.8KG145400, Pavir.7NG032700, Pavir.9NG759200, Pavir.1NG027400, Pavir.6KG112400, Pavir.6KG283900, Pavir.2NG084900, Pavir.6KG023000, Pavir.9KG363600, Pavir.1KG036800, Pavir.8KG167500, Pavir.3KG328400,
Pavir.2KG205900, Pavir.5KG351000, Pavir.7NG051500, Pavir.9KG526800, Pavir.4KG012000, Pavir.5KG068400, Pavir.6KG377100, Pavir.3KG075400, Pavir.9NG683100, Pavir.2KG573400, Pavir.2KG403900, Pavir.8KG163600, Pavir.9NG835600, Pavir.9NG519100, Pavir.3KG101800, Pavir.9KG530800, Pavir.2NG106800, Pavir.5KG674800, Pavir.4KG175900, Pavir.1KG264200, Pavir.J229000, Pavir.J332000, Pavir.2NG474900, Pavir.6KG173500, Pavir.6KG072300,
Pavir.9KG617500, Pavir.4KG373000, Pavir.J605300, Pavir.6NG028800, Pavir.4KG227200, Pavir.2KG016200, Pavir.4NG066200, Pavir.4NG036300, Pavir.7NG081900, Pavir.3KG499400, Pavir.3NG321400, Pavir.7NG439800, Pavir.6NG248300, Pavir.3NG174000, Pavir.9NG473200, Pavir.2KG215500, Pavir.5KG087100, Pavir.6KG093800, Pavir.5NG496300, Pavir.9KG385300, Pavir.1KG478500, Pavir.5NG419500, Pavir.9KG120800, Pavir.8NG084300, Pavir.5NG200600,
Pavir.9KG051500, Pavir.6KG089200, Pavir.7NG101500, Pavir.3NG141800, Pavir.5KG165200, Pavir.5KG264900, Pavir.7NG423200, Pavir.5KG648500, Pavir.3KG376600, Pavir.1KG434700, Pavir.7KG168100, Pavir.7NG178700, Pavir.9NG339400, Pavir.9NG281500, Pavir.3KG045500, Pavir.1KG206800, Pavir.4KG130600, Pavir.6NG084500, Pavir.7KG175300, Pavir.5KG328000, Pavir.J164600, Pavir.9KG510500, Pavir.4KG217500, Pavir.8NG169000, Pavir.J030500,
Pavir.9KG443600, Pavir.5KG225500, Pavir.4NG217000, Pavir.2KG501300, Pavir.7NG441100, Pavir.2KG100500, Pavir.1KG403600, Pavir.1NG467800, Pavir.5KG551400, Pavir.3KG360900, Pavir.7KG302400, Pavir.6KG211900, Pavir.9NG389600, Pavir.7NG404900, Pavir.J014900, Pavir.7KG056900, Pavir.5KG044000, Pavir.J349400, Pavir.6KG087200, Pavir.3KG531900, Pavir.3KG510000, Pavir.2KG102800, Pavir.5KG671500, Pavir.5NG048200, Pavir.6NG060000,
Pavir.6KG379900, Pavir.2KG432700, Pavir.6KG093700, Pavir.4NG346300, Pavir.8NG179700, Pavir.7KG159900, Pavir.2KG508000, Pavir.7KG287100, Pavir.5KG722600, Pavir.5KG120700, Pavir.8KG127600, Pavir.5KG730100, Pavir.9NG138300, Pavir.6NG081600, Pavir.9KG533400, Pavir.2NG142900, Pavir.7NG268500, Pavir.8NG123300, Pavir.8KG231600
